A KEGG organism pathway
Organism: Cryptococcus tetragattii (Eukaryotes > Fungi > Basidiomycetes > Tremellomycetes)
Derived from the reference map by orthology, which does not show that the pathway is active here.

Reaction sequence 1
1) Pyruvate => (S)-2-Acetolactate. (S)-2-Acetolactate + CO2 <=> 2 Pyruvate (R00226, EC 2.2.1.6). Catalysed by acetolactate synthase I/II/III large subunit: I308_102720 (91989576); acetolactate synthase I/III small subunit: I308_106356 (91993211).
2) (S)-2-Acetolactate <=> 3-Hydroxy-3-methyl-2-oxobutanoic acid (R05071, EC 1.1.1.86). Catalysed by ketol-acid reductoisomerase: I308_103754 (91990610).
3) 3-Hydroxy-3-methyl-2-oxobutanoic acid <=> (R)-2,3-Dihydroxy-3-methylbutanoate. (R)-2,3-Dihydroxy-3-methylbutanoate + NADP+ <=> 3-Hydroxy-3-methyl-2-oxobutanoic acid + NADPH + H+ (R04440, EC 1.1.1.86). Catalysed by ketol-acid reductoisomerase: I308_103754.
Alternative to steps 2-3: (S)-2-Acetolactate => (R)-2,3-Dihydroxy-3-methylbutanoate. (R)-2,3-Dihydroxy-3-methylbutanoate + NADP+ <=> (S)-2-Acetolactate + NADPH + H+ (R04439, EC 1.1.1.86). Catalysed by ketol-acid reductoisomerase: I308_103754.
4) (R)-2,3-Dihydroxy-3-methylbutanoate => 3-Methyl-2-oxobutanoic acid. (R)-2,3-Dihydroxy-3-methylbutanoate <=> 3-Methyl-2-oxobutanoic acid + H2O (R04441, EC 4.2.1.9). Catalysed by dihydroxy-acid dehydratase: I308_105830 (91992685).
5) 3-Methyl-2-oxobutanoic acid => L-Valine. L-Valine + 2-Oxoglutarate <=> 3-Methyl-2-oxobutanoic acid + L-Glutamate (R01214, EC 2.6.1.42). Catalysed by branched-chain amino acid aminotransferase: I308_106004 (91992859), I308_106410 (91993265).
6) New starting compound: 2-Oxobutanoate => (S)-2-Aceto-2-hydroxybutanoate. Pyruvate + 2-Oxobutanoate <=> (S)-2-Aceto-2-hydroxybutanoate + CO2 (R08648, EC 2.2.1.6). Catalysed by acetolactate synthase I/II/III large subunit: I308_102720; acetolactate synthase I/III small subunit: I308_106356.
7) (S)-2-Aceto-2-hydroxybutanoate <=> (R)-3-Hydroxy-3-methyl-2-oxopentanoate (R05069, EC 1.1.1.86). Catalysed by ketol-acid reductoisomerase: I308_103754.
8) (R)-3-Hydroxy-3-methyl-2-oxopentanoate <=> (R)-2,3-Dihydroxy-3-methylpentanoate. (R)-2,3-Dihydroxy-3-methylpentanoate + NADP+ <=> (R)-3-Hydroxy-3-methyl-2-oxopentanoate + NADPH + H+ (R05068, EC 1.1.1.86). Catalysed by ketol-acid reductoisomerase: I308_103754.
9) (R)-2,3-Dihydroxy-3-methylpentanoate => (S)-3-Methyl-2-oxopentanoic acid. (R)-2,3-Dihydroxy-3-methylpentanoate <=> (S)-3-Methyl-2-oxopentanoic acid + H2O (R05070, EC 4.2.1.9). Catalysed by dihydroxy-acid dehydratase: I308_105830.
10) (S)-3-Methyl-2-oxopentanoic acid => L-Isoleucine. L-Isoleucine + 2-Oxoglutarate <=> (S)-3-Methyl-2-oxopentanoic acid + L-Glutamate (R02199, EC 2.6.1.42). Catalysed by branched-chain amino acid aminotransferase: I308_106004, I308_106410.

Reaction sequence 2
1) 3-Methyl-2-oxobutanoic acid + Acetyl-CoA => alpha-Isopropylmalate. alpha-Isopropylmalate + CoA <=> Acetyl-CoA + 3-Methyl-2-oxobutanoic acid + H2O (R01213, EC 2.3.3.13). Catalysed by 2-isopropylmalate synthase: I308_105829 (91992684).
2) alpha-Isopropylmalate <=> (2R,3S)-3-Isopropylmalate. alpha-Isopropylmalate <=> 2-Isopropylmaleate + H2O (R03968, EC 4.2.1.33). Catalysed by 3-isopropylmalate dehydratase: I308_102744 (91989600). Then: (2R,3S)-3-Isopropylmalate <=> 2-Isopropylmaleate + H2O (R04001, EC 4.2.1.33). Catalysed by 3-isopropylmalate dehydratase: I308_102744.
3) (2R,3S)-3-Isopropylmalate => 4-Methyl-2-oxopentanoate. (2R,3S)-3-Isopropylmalate + NAD+ <=> (2S)-2-Isopropyl-3-oxosuccinate + NADH + H+ (R04426, EC 1.1.1.85). Catalysed by 3-isopropylmalate dehydrogenase: I308_101285 (91988143). Then: 4-Methyl-2-oxopentanoate + CO2 <=> (2S)-2-Isopropyl-3-oxosuccinate (R01652). Non-enzymatic.

Further reactions
L-Threonine => 2-Oxobutanoate. L-Threonine <=> 2-Oxobutanoate + Ammonia (R00996, EC 4.3.1.19). Catalysed by threonine dehydratase: I308_105141 (91991997); L-serine/L-threonine ammonia-lyase: I308_103278 (91990134), I308_105022 (91991878).
D-erythro-3-Methylmalate => 2-Oxobutanoate. 2-Oxobutanoate + CO2 + NADH + H+ <=> D-erythro-3-Methylmalate + NAD+ (R00994, EC 1.1.1.85). Catalysed by 3-isopropylmalate dehydrogenase: I308_101285.
L-Leucine <=> 4-Methyl-2-oxopentanoate. L-Leucine + 2-Oxoglutarate <=> 4-Methyl-2-oxopentanoate + L-Glutamate (R01090, EC 2.6.1.42). Catalysed by branched-chain amino acid aminotransferase: I308_106004, I308_106410.

The pathway described above: Valine, leucine and isoleucine biosynthesis - Cryptococcus tetragattii
KEGG pathway cteg00290
Class: Metabolism > Amino acid metabolism

Modules complete in this genome
Valine/isoleucine biosynthesis, pyruvate => valine / 2-oxobutanoate => isoleucine (M00019)
Isoleucine biosynthesis, threonine => 2-oxobutanoate => isoleucine (M00570)
Leucine biosynthesis, 2-oxoisovalerate => 2-oxoisocaproate (M00432)
